Tetrahydrofolate biosynthesis in Paramagnetospirillum magneticum AMB-1

Class: Cofactor biosynthesis. Proteins placed by automatic annotation (unreviewed entries).

Sub-pathway: 7,8-dihydrofolate from 2-amino-4-hydroxy-6-hydroxymethyl-7,8-dihydropteridine diphosphate and 4-aminobenzoate
Step 1 of 2: dihydropteroate synthase (EC 2.5.1.15). Genes: amb3205 (Q2W2B6)
  (7,8-dihydropterin-6-yl)methyl diphosphate + 4-aminobenzoate = 7,8-dihydropteroate + diphosphate [RHEA:19949]
Step 2 of 2: tetrahydrofolate synthase (EC 6.3.2.17); dihydrofolate synthase (EC 6.3.2.12). Genes: amb4014 (Q2W007)
  (6S)-5,6,7,8-tetrahydrofolyl-(gamma-L-Glu)(n) + L-glutamate + ATP = (6S)-5,6,7,8-tetrahydrofolyl-(gamma-L-Glu)(n+1) + ADP + phosphate + H(+) [RHEA:10580]
  7,8-dihydropteroate + L-glutamate + ATP = 7,8-dihydrofolate + ADP + phosphate + H(+) [RHEA:23584]
  (6R)-5,10-methylenetetrahydrofolyl-(gamma-L-Glu)(n) + L-glutamate + ATP = (6R)-5,10-methylenetetrahydrofolyl-(gamma-L-Glu)(n+1) + ADP + phosphate + H(+) [RHEA:51912]
  10-formyltetrahydrofolyl-(gamma-L-Glu)(n) + L-glutamate + ATP = 10-formyltetrahydrofolyl-(gamma-L-Glu)(n+1) + ADP + phosphate + H(+) [RHEA:51904]

Sub-pathway: 5,6,7,8-tetrahydrofolate from 7,8-dihydrofolate
Step 1 of 1: dihydrofolate reductase (EC 1.5.1.3). Genes: amb1326 (Q2W7P5)
  (6S)-5,6,7,8-tetrahydrofolate + NADP(+) = 7,8-dihydrofolate + NADPH + H(+) [RHEA:15009]

Not placed at a step:
Other members. Genes: amb2299 (Q2W4X2)
